IMP biosynthesis via de novo pathway in Novosphingobium fluoreni

Class: Purine metabolism. Proteins placed by automatic annotation (unreviewed entries).

Sub-pathway: IMP from 5-formamido-1-(5-phospho-D-ribosyl)imidazole-4-carboxamide
Step 1 of 1: IMP cyclohydrolase (EC 3.5.4.10); phosphoribosylaminoimidazolecarboxamide formyltransferase (EC 2.1.2.3). Genes: purH (GGR39_000444, A0A7W6C1P4)
  IMP + H2O = 5-formamido-1-(5-phospho-D-ribosyl)imidazole-4-carboxamide [RHEA:18445]
  (6R)-10-formyltetrahydrofolate + 5-amino-1-(5-phospho-beta-D-ribosyl)imidazole-4-carboxamide = 5-formamido-1-(5-phospho-D-ribosyl)imidazole-4-carboxamide + (6S)-5,6,7,8-tetrahydrofolate [RHEA:22192]

Sub-pathway: N(1)-(5-phospho-D-ribosyl)glycinamide from 5-phospho-alpha-D-ribose 1-diphosphate
Step 1 of 2: amidophosphoribosyltransferase (EC 2.4.2.14). Genes: purF (GGR39_002658, A0A7W6FZD3)
  5-phospho-beta-D-ribosylamine + L-glutamate + diphosphate = 5-phospho-alpha-D-ribose 1-diphosphate + L-glutamine + H2O [RHEA:14905]
Step 2 of 2: phosphoribosylamine--glycine ligase (EC 6.3.4.13). Genes: purD (GGR39_000506, A0A7W6C5N8)
  5-phospho-beta-D-ribosylamine + glycine + ATP = N(1)-(5-phospho-beta-D-ribosyl)glycinamide + ADP + phosphate + H(+) [RHEA:17453]

Sub-pathway: N(2)-formyl-N(1)-(5-phospho-D-ribosyl)glycinamide from N(1)-(5-phospho-D-ribosyl)glycinamide (10-formyl THF route)
Step 1 of 1: phosphoribosylglycinamide formyltransferase 1 (EC 2.1.2.2). Genes: purN (GGR39_002863, A0A7W6C2Z2)
  N(1)-(5-phospho-beta-D-ribosyl)glycinamide + (6R)-10-formyltetrahydrofolate = N(2)-formyl-N(1)-(5-phospho-beta-D-ribosyl)glycinamide + (6S)-5,6,7,8-tetrahydrofolate + H(+) [RHEA:15053]

Sub-pathway: N(2)-formyl-N(1)-(5-phospho-D-ribosyl)glycinamide from N(1)-(5-phospho-D-ribosyl)glycinamide (formate route)
Step 1 of 1: phosphoribosylglycinamide formyltransferase 2 (EC 6.3.1.21). Genes: purT (GGR39_000865, A0A7W6FXN9)
  N(1)-(5-phospho-beta-D-ribosyl)glycinamide + formate + ATP = N(2)-formyl-N(1)-(5-phospho-beta-D-ribosyl)glycinamide + ADP + phosphate + H(+) [RHEA:24829]

Sub-pathway: 5-amino-1-(5-phospho-D-ribosyl)imidazole from N(2)-formyl-N(1)-(5-phospho-D-ribosyl)glycinamide
Step 1 of 2: phosphoribosylformylglycinamidine synthase (EC 6.3.5.3). Genes: purL (GGR39_001221, A0A7W6C4W4), purS (GGR39_002855, A0A7W6CA29)
  N(2)-formyl-N(1)-(5-phospho-beta-D-ribosyl)glycinamide + L-glutamine + ATP + H2O = 2-formamido-N(1)-(5-O-phospho-beta-D-ribosyl)acetamidine + L-glutamate + ADP + phosphate + H(+) [RHEA:17129]
Step 1 of 2: phosphoribosylformylglycinamidine synthase (EC 6.3.5.3); glutaminase (EC 3.5.1.2). Genes: purQ (GGR39_002854, A0A7W6C7U6)
  N(2)-formyl-N(1)-(5-phospho-beta-D-ribosyl)glycinamide + L-glutamine + ATP + H2O = 2-formamido-N(1)-(5-O-phospho-beta-D-ribosyl)acetamidine + L-glutamate + ADP + phosphate + H(+) [RHEA:17129]
  L-glutamine + H2O = L-glutamate + NH4(+) [RHEA:15889]
Step 2 of 2: phosphoribosylformylglycinamidine cyclo-ligase (EC 6.3.3.1). Genes: purM (GGR39_002861, A0A7W6FZC3)
  2-formamido-N(1)-(5-O-phospho-beta-D-ribosyl)acetamidine + ATP = 5-amino-1-(5-phospho-beta-D-ribosyl)imidazole + ADP + phosphate + H(+) [RHEA:23032]

Sub-pathway: 5-amino-1-(5-phospho-D-ribosyl)imidazole-4-carboxylate from 5-amino-1-(5-phospho-D-ribosyl)imidazole (N5-CAIR route)
Step 1 of 2: 5-(carboxyamino)imidazole ribonucleotide synthase (EC 6.3.4.18). Genes: purK (GGR39_000470, A0A7W6BVN9)
  5-amino-1-(5-phospho-beta-D-ribosyl)imidazole + hydrogencarbonate + ATP = 5-carboxyamino-1-(5-phospho-D-ribosyl)imidazole + ADP + phosphate + 2 H(+) [RHEA:19317]
Step 2 of 2: 5-(carboxyamino)imidazole ribonucleotide mutase (EC 5.4.99.18). Genes: purE (GGR39_000471, A0A7W6BXU4)
  5-carboxyamino-1-(5-phospho-D-ribosyl)imidazole + H(+) = 5-amino-1-(5-phospho-D-ribosyl)imidazole-4-carboxylate [RHEA:13193]

Sub-pathway: 5-amino-1-(5-phospho-D-ribosyl)imidazole-4-carboxamide from 5-amino-1-(5-phospho-D-ribosyl)imidazole-4-carboxylate
Step 1 of 2: phosphoribosylaminoimidazolesuccinocarboxamide synthase (EC 6.3.2.6). Genes: purC (GGR39_002848, A0A7W6C2Y1)
  5-amino-1-(5-phospho-D-ribosyl)imidazole-4-carboxylate + L-aspartate + ATP = (2S)-2-[5-amino-1-(5-phospho-beta-D-ribosyl)imidazole-4-carboxamido]succinate + ADP + phosphate + 2 H(+) [RHEA:22628]
Step 2 of 2: adenylosuccinate lyase (EC 4.3.2.2). Genes: GGR39_002630 (A0A7W6G089)
  N(6)-(1,2-dicarboxyethyl)-AMP = fumarate + AMP [RHEA:16853]
  (2S)-2-[5-amino-1-(5-phospho-beta-D-ribosyl)imidazole-4-carboxamido]succinate = 5-amino-1-(5-phospho-beta-D-ribosyl)imidazole-4-carboxamide + fumarate [RHEA:23920]

Sub-pathway: formate from 10-formyl-5,6,7,8-tetrahydrofolate
Step 1 of 1: formyltetrahydrofolate deformylase (EC 3.5.1.10). Genes: purU (GGR39_002439, A0A7W6C9C7)
  (6R)-10-formyltetrahydrofolate + H2O = (6S)-5,6,7,8-tetrahydrofolate + formate + H(+) [RHEA:19833]
